Drug metabolism - other enzymes in Adlercreutzia hattorii
Subsystem of 2707299.3 (emmamglass/ProbioticsAndWomensHealth), a genome-scale metabolic model of Adlercreutzia hattorii. It holds 6 reactions and 8 genes.
The model file names no subsystems; reactions are grouped by the subsystem or pathway that their identifiers have in BiGG, VMH, KEGG or MetaCyc, so a group may be only a fragment of its pathway.
Gene identifiers with a prefix, such as dau:Daud_2046, appear to be sequence matches in KEGG and can belong to other species.

1. 5'-deoxy-5-fluorocytidine aminohydrolase (rxn11749_c), EC 3.5.4.5
   5'-Deoxy-5-fluorocytidine + H2O + H+ ⇌ Doxifluridine + NH3  (cytosol)
   Genes: dau:Daud_2046

2. 6-Methylthiopurine 5'-Monophosphate Ribonucleotide:Diphosphate Phospho-D-Ribosyltransferase (rxn11766_c), EC 2.4.2.8
   6-Methylmercaptopurine + PRPP ⇌ 6-Methylthioinosine-5'-monophosphate + PPi + H+  (cytosol)
   Genes: aeq:AEQU_1629

3. 6-Thioinosine 5'-Monophosphate:Diphosphate Phospho-D-Ribosyltransferase (rxn11765_c), EC 2.4.2.8
   Mercaptopurine + PRPP ⇌ 6-Thioinosine 5'-monophosphate + PPi + H+  (cytosol)
   Genes: aeq:AEQU_1629

4. 6-thioinosine 5'-monophosphate:NAD+ oxidoreductase (rxn11768_c), EC 1.1.1.205
   6-Thioinosine 5'-monophosphate + H2O + NAD ⇌ 6-Thioxanthine 5'-monophosphate + NADH + H+  (cytosol)
   Genes: aeq:AEQU_1873 or mix:AB663_001631 or pfu:PF0285 or cau:Caur_0616

5. 6-Thioxanthine 5'-Monophosphate:L-Glutamine Amido-Ligase (Amp-Forming) (rxn11772_c), EC 6.3.5.2
   H2O + ATP + L-Glutamine + 6-Thioxanthine 5'-monophosphate ⇌ 6-Thioguanosine monophosphate + PPi + AMP + L-Glutamate + 3 H+  (cytosol)
   Genes: aeq:AEQU_2067 or aeq:AEQU_1769

6. 6-Thioguanosine Monophosphate:Diphosphate Phospho-D-Ribosyltransferase (rxn11773_c), EC 2.4.2.8
   Thioguanine + PRPP ⇌ 6-Thioguanosine monophosphate + PPi + H+  (cytosol)
   Genes: aeq:AEQU_1629

Genes: aeq:AEQU_1873, mix:AB663_001631, pfu:PF0285, cau:Caur_0616, dau:Daud_2046, aeq:AEQU_1629, aeq:AEQU_2067, aeq:AEQU_1769